One subsystem of AGORA2 Murdochiella vaginalis DSM 102237, a genome-scale metabolic model of Murdochiella vaginalis DSM 102237, version 2.01: 4 reactions and 2 genes.
Reactions are grouped by the subsystem they have in other AGORA2 strains.

reaction | equation | compartment | EC | gene rule | PMID
Galactokinase | ATP + D-Galactose → ADP + D-galactopyranose 1-phosphate + H+ | cytoplasm | 2.7.1.6 | BN8034_RS06015 | -
UDPglucose-Hexose-1-Phosphate Uridylyltransferase | D-galactopyranose 1-phosphate + UDPglucose ⇌ D-Glucose 1-phosphate + UDP-D-galactose(2-) | cytoplasm | 2.7.7.12 | - | -
UTP-Glucose-1-Phosphate Uridylyltransferase | D-Glucose 1-phosphate + H+ + UTP ⇌ Diphosphate + UDPglucose | cytoplasm | 2.7.7.9 | - | -
UDPglucose 4-Epimerase | UDPglucose ⇌ UDP-D-galactose(2-) | cytoplasm | 5.1.3.2 | BN8034_RS03285 | -

Genes: BN8034_RS06015, BN8034_RS03285

Subsystem: Galactose metabolism